Ribosome 30S subunit in Alicycliphilus denitrificans K601

Genome GCF_000204645.1 (Betaproteobacteria); 21 of 21 orthologous groups present.

- RpsA, Ribosomal protein S1 (COG0539): ALIDE2_RS09875 (WP_258007486.1, 574 aa)
- RpsB, Ribosomal protein S2 (COG0052): ALIDE2_RS17210 (WP_013518339.1, 250 aa)
- RpsC, Ribosomal protein S3 (COG0092): ALIDE2_RS01790 (WP_013517325.1, 290 aa)
- RpsD, Ribosomal protein S4 or related protein (COG0522): ALIDE2_RS21580 (WP_041701160.1, 207 aa)
- RpsE, Ribosomal protein S5 (COG0098): ALIDE2_RS21615 (WP_013520739.1, 173 aa)
- RpsF, Ribosomal protein S6 (COG0360): ALIDE2_RS06600 (WP_013519928.1, 124 aa)
- RpsG, Ribosomal protein S7 (COG0049): ALIDE2_RS01740 (WP_013517318.1, 157 aa)
- RpsH, Ribosomal protein S8 (COG0096): ALIDE2_RS21630 (WP_013520742.1, 131 aa)
- RpsI, Ribosomal protein S9 (COG0103): ALIDE2_RS03305 (WP_013517605.1, 130 aa)
- RpsJ, Ribosomal protein S10 (COG0051): ALIDE2_RS01755 (WP_005796953.1, 103 aa)
- RpsK, Ribosomal protein S11 (COG0100): ALIDE2_RS21585 (WP_011793799.1, 134 aa)
- RpsL, Ribosomal protein S12 (COG0048): ALIDE2_RS01735 (WP_013517317.1, 125 aa)
- RpsM, Ribosomal protein S13 (COG0099): ALIDE2_RS21590 (WP_011803864.1, 121 aa)
- RpsN, Ribosomal protein S14 (COG0199): ALIDE2_RS21635 (WP_011803856.1, 101 aa)
- RpsO, Ribosomal protein S15P/S13E (COG0184): ALIDE2_RS19850 (WP_041701110.1, 88 aa)
- RpsP, Ribosomal protein S16 (COG0228): ALIDE2_RS18280 (WP_013518083.1, 84 aa)
- RpsQ, Ribosomal protein S17 (COG0186): ALIDE2_RS01805 (WP_013517328.1, 89 aa)
- RpsR, Ribosomal protein S18 (COG0238): ALIDE2_RS06610 (WP_011794373.1, 93 aa)
- RpsS, Ribosomal protein S19 (COG0185): ALIDE2_RS01780 (WP_003059413.1, 91 aa)
- RpsT, Ribosomal protein S20 (COG0268): ALIDE2_RS17470 (WP_013518273.1, 99 aa)
- RpsU, Ribosomal protein S21 (COG0828): ALIDE2_RS12970 (WP_007833691.1, 70 aa)
